Carbohydrate-active enzymes of one genome, by CAZy family (locus or protein name [GenBank protein]).
Glycoside Hydrolases (GH) in 6 proteins; GlycosylTransferases (GT) in 25 proteins; Carbohydrate Esterases (CE) in 1 proteins; Carbohydrate-Binding Modules (CBM) in 4 proteins

GH32
  HUW75_04635 [WYD01592.1]
GH73
  HUW75_01780 [WYD01079.1]
GH77
  HUW75_07005 (MalQ) [WYD02024.1]
GH191
  HUW75_08930 [WYD02967.1]
GT1
  HUW75_01975 [WYD01117.1]
GT2
  HUW75_05720 [WYD01789.1]
  HUW75_01275 [WYD00988.1]
  HUW75_08745 [WYD02343.1]
  HUW75_01985 [WYD01119.1]
  HUW75_04600 [WYD01585.1]
GT4
  HUW75_04610 [WYD01587.1]
  HUW75_04590 (fragment) [WYD01583.1]
GT5
  HUW75_07030 [WYD02029.1]
GT9
  HUW75_08735 [WYD02341.1]
  HUW75_08725 [WYD02339.1]
  HUW75_06355 [WYD01909.1]
  HUW75_08740 [WYD02342.1]
  HUW75_04595 [WYD01584.1]
GT19
  HUW75_08420 (LpxB) [WYD02286.1]
GT28
  HUW75_10015 (MurG) [WYD02565.1]
GT30
  HUW75_01670 (TrmB) [WYD01060.1]
GT35
  HUW75_07010 [WYD02025.1]
GT51
  HUW75_08520 (PbpC) [WYD02306.1]
  HUW75_08820 [WYD02357.1]
GT101
  HUW75_04580 [WYD01581.1]
GT104
  HUW75_07720 (EarP) [WYD02155.1]
GT119
  HUW75_06135 (RodA) [WYD01867.1]
  HUW75_00100 [WYD00795.1]
GT121
  HUW75_04615 [WYD01588.1]
CE11
  HUW75_08440 (LpxC) [WYD02290.1]
CBM48+GH13
  HUW75_07015 (GlgB) [WYD02026.1]
  HUW75_07275 [WYD02074.1]
CBM50
  HUW75_03905 [WYD01458.1]
CBM50+CBM50
  HUW75_09040 [WYD02399.1]

Name of this entry: Fusobacterium polymorphum SB009.